# RNA processing > RNA splicing > U6-associated LSm accessory ribonucleoprotein complex

Organism: Arabidopsis thaliana
Source: MapMan bin assignment (Mercator4 X4, Ensembl Plants 39)

RNA processing > RNA splicing > U6-associated LSm accessory ribonucleoprotein complex > LSm1 component (2):
- LSM1A (Small nuclear ribonucleoprotein family protein)
- LSM1B (Small nuclear ribonucleoprotein family protein)

RNA processing > RNA splicing > U6-associated LSm accessory ribonucleoprotein complex > LSm3 component (1):
LSM3A

RNA processing > RNA splicing > U6-associated LSm accessory ribonucleoprotein complex > LSm4 component (1):
- emb1644 (Small nuclear ribonucleoprotein family protein)

RNA processing > RNA splicing > U6-associated LSm accessory ribonucleoprotein complex > LSm5 component (1):
- SAD1 (Small nuclear ribonucleoprotein family protein)

RNA processing > RNA splicing > U6-associated LSm accessory ribonucleoprotein complex > LSm6 component (2):
- LSM6B (Small nuclear ribonucleoprotein family protein)
- LSM6A (Small nuclear ribonucleoprotein family protein)

RNA processing > RNA splicing > U6-associated LSm accessory ribonucleoprotein complex > LSm7 component (1):
EMB2816

RNA processing > RNA splicing > U6-associated LSm accessory ribonucleoprotein complex > LSm8 component (1):
LSM8

Identifier: 16.4.3
Parent bin: RNA processing > RNA splicing
Child terms with annotated genes: RNA processing > RNA splicing > U6-associated LSm accessory ribonucleoprotein complex > LSm1 component (2); RNA processing > RNA splicing > U6-associated LSm accessory ribonucleoprotein complex > LSm3 component (1); RNA processing > RNA splicing > U6-associated LSm accessory ribonucleoprotein complex > LSm4 component (1); RNA processing > RNA splicing > U6-associated LSm accessory ribonucleoprotein complex > LSm5 component (1); RNA processing > RNA splicing > U6-associated LSm accessory ribonucleoprotein complex > LSm6 component (2); RNA processing > RNA splicing > U6-associated LSm accessory ribonucleoprotein complex > LSm7 component (1); RNA processing > RNA splicing > U6-associated LSm accessory ribonucleoprotein complex > LSm8 component (1)
